KBase model GCF_000063445.1: Lysine biosynthesis
Organism: Methanocella arvoryzae MRE50
6 reactions and 2 genes.
The model file names no subsystems; reactions are grouped by the subsystem or pathway that their identifiers have in BiGG, VMH, KEGG or MetaCyc, so a group may be only a fragment of its pathway.

1. LL-2,6-Diaminoheptanedioate 2-epimerase, EC 5.1.1.7
   LL-2,6-Diaminopimelate <=> meso-2,6-Diaminopimelate  (cytosol)
   Genes: dapF [RCI_RS05690]

2. meso-2,6-diaminoheptanedioate carboxy-lyase (L-lysine-forming), EC 4.1.1.20
   H+ + meso-2,6-Diaminopimelate => CO2 + L-Lysine  (cytosol)
   Genes: lysA [RCI_RS05695]

3. UDP-N-acetylmuramoyl-L-alanyl-D-glutamate:(L)-meso-2,6-diaminoheptanedioate gamma-ligase (ADP-forming), EC 6.3.2.13
   ATP + meso-2,6-Diaminopimelate + UDP-N-acetylmuramoyl-L-alanyl-D-glutamate => ADP + Phosphate + H+ + UDP-N-acetylmuramoyl-L-alanyl-D-gamma-glutamyl-meso-2-6-diaminopimelate  (cytosol)

4. UDP-N-acetylmuramoyl-L-alanyl-D-glutamyl-meso-2,6-diaminoheptanedioate:D-alanyl-D-alanine ligase(ADP-forming), EC 6.3.2.10, 6.3.2.15
   ATP + Ala-Ala + UDP-N-acetylmuramoyl-L-alanyl-D-gamma-glutamyl-meso-2-6-diaminopimelate => ADP + Phosphate + H+ + UDP-N-acetylmuramoyl-L-alanyl-D-glutamyl-6-carboxy-L-lysyl-D-alanyl- D-alanine  (cytosol)

5. rxn03012, EC 3.5.99.-
   L-2-Amino-6-oxopimelate => H2O + H+ + tetrahydrodipicolinate  (cytosol)

6. 2,3,4,5-Tetrahydrodipicolinate:NADP+ oxidoreductase, EC 1.3.1.26
   NADPH + H+ + Dihydrodipicolinate => NADP + tetrahydrodipicolinate  (cytosol)